One subsystem of 2850323.3 (emmamglass/ProbioticsAndWomensHealth), a genome-scale metabolic model of Diplocloster agilis: 6 reactions and 1 gene.
The model file names no subsystems; reactions are grouped by the subsystem or pathway that their identifiers have in BiGG, VMH, KEGG or MetaCyc, so a group may be only a fragment of its pathway.
The model names genes by KEGG entries, such as rix:RO1_13190. These are probably homologs, not this organism's own genes.

- 2-(2'-Methylthio)ethylmalate ⇌ 3-(2'-Methylthio)ethylmalate in the cytosol. 2-(2'-methylthio)ethylmalate hydroxymutase (EC 5.4.4.-), encoded by rix:RO1_13190.
- 2-(7'-Methylthio)heptylmalate ⇌ 3-(7'-Methylthio)heptylmalate in the cytosol. 2-(3'-methylthio)heptylmalate hydroxymutase (EC 5.4.4.-), encoded by rix:RO1_13190.
- 2-(4'-Methylthio)butylmalate ⇌ 3-(4'-Methylthio)butylmalate in the cytosol. 2-(3'-methylthio)butylmalate hydroxymutase (EC 5.4.4.-), encoded by rix:RO1_13190.
- 2-(5'-Methylthio)pentylmalate ⇌ 3-(5'-Methylthio)pentylmalate in the cytosol. 2-(3'-methylthio)pentylmalate hydroxymutase (EC 5.4.4.-), encoded by rix:RO1_13190.
- 2-(6'-Methylthio)hexylmalate ⇌ 3-(6'-Methylthio)hexylmalate in the cytosol. 2-(3'-methylthio)hexylmalate hydroxymutase (EC 5.4.4.-), encoded by rix:RO1_13190.
- 2-(3'-Methylthio)propylmalate ⇌ 3-(3'-Methylthio)propylmalate in the cytosol. 2-(3'-methylthio)propylmalate hydroxymutase (EC 5.4.4.-), encoded by rix:RO1_13190.

Subsystem: Glucosinolate biosynthesis